A KEGG organism pathway
Organism: Phocaeicola vulgatus (Prokaryotes > Bacteria > Bacteroidota > Phocaeicola)
Genes are placed on KEGG's reference pathway by orthology. The organism may not use every step.

Reaction sequence 1:
Step 1: L-Glutamine => Carbamoyl phosphate. 2 ATP + L-Glutamine + HCO3- + H2O <=> 2 ADP + Orthophosphate + L-Glutamate + Carbamoyl phosphate (R00575, EC 6.3.5.5). Catalysed by carbamoyl-phosphate synthase large subunit: BVU_0410, BVU_3997, BVU_4041; carbamoyl-phosphate synthase small subunit: BVU_3998.
Step 2: Carbamoyl phosphate => N-Carbamoyl-L-aspartate. Carbamoyl phosphate + L-Aspartate <=> Orthophosphate + N-Carbamoyl-L-aspartate (R01397, EC 2.1.3.2). Catalysed by aspartate carbamoyltransferase catalytic subunit: BVU_3337; aspartate carbamoyltransferase regulatory subunit: BVU_3338.
Step 3: N-Carbamoyl-L-aspartate <=> (S)-Dihydroorotate. (S)-Dihydroorotate + H2O <=> N-Carbamoyl-L-aspartate (R01993, EC 3.5.2.3). Catalysed by dihydroorotase: BVU_2258.
Step 4: (S)-Dihydroorotate <=> Orotate. (S)-Dihydroorotate + Fumarate <=> Orotate + Succinate (R01867, EC 1.3.98.1). Catalysed by dihydroorotate dehydrogenase (fumarate): BVU_3869. Alternatively: (S)-Dihydroorotate + NAD+ <=> Orotate + H+ + NADH (R01869, EC 1.3.1.14). Catalysed by dihydroorotate dehydrogenase electron transfer subunit: BVU_3310; dihydroorotate dehydrogenase (NAD+) catalytic subunit: BVU_3309.
Step 5: Orotate + 5-Phospho-alpha-D-ribose 1-diphosphate <=> Orotidine 5'-phosphate. Orotidine 5'-phosphate + Diphosphate <=> Orotate + 5-Phospho-alpha-D-ribose 1-diphosphate (R01870, EC 2.4.2.10). Catalysed by orotate phosphoribosyltransferase: BVU_0860.
Step 6: Orotidine 5'-phosphate => UMP. Orotidine 5'-phosphate <=> UMP + CO2 (R00965, EC 4.1.1.23). Catalysed by orotidine-5'-phosphate decarboxylase: BVU_0095.

Reaction sequence 2:
Step 1: UMP <=> UDP. ATP + UMP <=> ADP + UDP (R00158, EC 2.7.4.22). Catalysed by uridylate kinase: BVU_1873.
Step 2: UDP <=> UTP. ATP + UDP <=> ADP + UTP (R00156, EC 2.7.4.6). Catalysed by nucleoside-diphosphate kinase: BVU_0470.
Step 3: UTP => CTP. ATP + UTP + Ammonia <=> ADP + Orthophosphate + CTP (R00571, EC 6.3.4.2). Catalysed by CTP synthase: BVU_3353. Alternatively: ATP + UTP + L-Glutamine + H2O <=> ADP + Orthophosphate + CTP + L-Glutamate (R00573, EC 6.3.4.2). Catalysed by CTP synthase: BVU_3353.
Step 4: CTP <=> CDP. ATP + CDP <=> ADP + CTP (R00570, EC 2.7.4.6). Catalysed by nucleoside-diphosphate kinase: BVU_0470.

Reaction sequence 3:
Step 1: ADP => dADP. dADP + Thioredoxin disulfide + H2O <=> Thioredoxin + ADP (R02017, EC 1.17.4.1). Catalysed by ribonucleoside-diphosphate reductase alpha chain: BVU_0003, BVU_3098; ribonucleoside-diphosphate reductase beta chain: BVU_3097.
Step 2: dADP => dATP. ATP + dADP <=> ADP + dATP (R01137, EC 2.7.4.6). Catalysed by nucleoside-diphosphate kinase: BVU_0470.
Step 3: New starting compound: GDP => dGDP. dGDP + Thioredoxin disulfide + H2O <=> GDP + Thioredoxin (R02019, EC 1.17.4.1). Catalysed by ribonucleoside-diphosphate reductase alpha chain: BVU_0003, BVU_3098; ribonucleoside-diphosphate reductase beta chain: BVU_3097.
Step 4: dGDP => dGTP. ATP + dGDP <=> ADP + dGTP (R01857, EC 2.7.4.6). Catalysed by nucleoside-diphosphate kinase: BVU_0470.
Step 5: New starting compound: CDP => dCDP. dCDP + Thioredoxin disulfide + H2O <=> Thioredoxin + CDP (R02024, EC 1.17.4.1). Catalysed by ribonucleoside-diphosphate reductase alpha chain: BVU_0003, BVU_3098; ribonucleoside-diphosphate reductase beta chain: BVU_3097.
Step 6: dCDP <=> dCTP. ATP + dCDP <=> ADP + dCTP (R02326, EC 2.7.4.6). Catalysed by nucleoside-diphosphate kinase: BVU_0470.
Step 7: New starting compound: UDP => dUDP. dUDP + Thioredoxin disulfide + H2O <=> Thioredoxin + UDP (R02018, EC 1.17.4.1). Catalysed by ribonucleoside-diphosphate reductase alpha chain: BVU_0003, BVU_3098; ribonucleoside-diphosphate reductase beta chain: BVU_3097.
Step 8: dUDP <=> dUTP. ATP + dUDP <=> ADP + dUTP (R02331, EC 2.7.4.6). Catalysed by nucleoside-diphosphate kinase: BVU_0470.

Reaction sequence 4 (genes listed for only part of it):
Step 1: UDP => dUDP. Reaction R02018 (BVU_0003, BVU_3098, BVU_3097), as in step 7 of reaction sequence 3.
Step 2: dUDP <=> dUTP. Reaction R02331 (BVU_0470), as in step 8 of reaction sequence 3.
Step 3: dUTP => dUMP. dUTP + H2O <=> dUMP + Diphosphate (R02100, EC 3.6.1.23). Catalysed by dUTP diphosphatase: BVU_1409.
Step 4: dUMP => dTMP. dUMP + 5,10-Methylenetetrahydrofolate <=> Dihydrofolate + dTMP (R02101, EC 2.1.1.45). Catalysed by thymidylate synthase: BVU_1950.
Step 5: dTMP => dTDP. Reaction R02094. No gene is listed for this step.
Step 6: dTDP <=> dTTP. ATP + dTDP <=> ADP + dTTP (R02093, EC 2.7.4.6). Catalysed by nucleoside-diphosphate kinase: BVU_0470.

Further reactions:
3-Oxopropanoate => 3-Hydroxypropanoate. 3-Hydroxypropanoate + NADP+ <=> 3-Oxopropanoate + NADPH + H+ (R09289, EC 1.1.1.-). Catalysed by 3-hydroxy acid dehydrogenase / malonic semialdehyde reductase: BVU_2486.
Uracil => UMP. UMP + Diphosphate <=> Uracil + 5-Phospho-alpha-D-ribose 1-diphosphate (R00966, EC 2.4.2.9). Catalysed by uracil phosphoribosyltransferase: BVU_0977, BVU_0984.
UMP => Uridine. UMP + H2O <=> Uridine + Orthophosphate (R00963, EC 3.1.3.5, 3.1.3.-). Catalysed by 5'-nucleotidase: BVU_0146; 5'/3'-nucleotidase: BVU_1916; pyrimidine 5'-nucleotidase: BVU_1839, BVU_2605.
Uridine => UMP. ATP + Uridine <=> ADP + UMP (R00964, EC 2.7.1.48). Catalysed by uridine kinase: BVU_1422, BVU_2358.
Uridine => UMP. UTP + Uridine <=> UDP + UMP (R00967). Catalysed by uridine kinase: BVU_1422, BVU_2358.
Uridine => UMP. GTP + Uridine <=> GDP + UMP (R00968, EC 2.7.1.48). Catalysed by uridine kinase: BVU_1422, BVU_2358.
Uridine => UMP. ITP + Uridine <=> IDP + UMP (R00970). Catalysed by uridine kinase: BVU_1422, BVU_2358.
Uridine <=> Uracil. Uridine + Orthophosphate <=> Uracil + alpha-D-Ribose 1-phosphate (R01876, EC 2.4.2.3). Catalysed by uridine phosphorylase: BVU_3649.
Uridine => UMP. dGTP + Uridine <=> dGDP + UMP (R01880). Catalysed by uridine kinase: BVU_1422, BVU_2358.
Uridine => UMP. dTTP + Uridine <=> dTDP + UMP (R02097). Catalysed by uridine kinase: BVU_1422, BVU_2358.
Uridine => UMP. dCTP + Uridine <=> dCDP + UMP (R02327). Catalysed by uridine kinase: BVU_1422, BVU_2358.
Uridine => UMP. dUTP + Uridine <=> dUDP + UMP (R02332). Catalysed by uridine kinase: BVU_1422, BVU_2358.
dUMP => Deoxyuridine. dUMP + H2O <=> Deoxyuridine + Orthophosphate (R02102, EC 3.1.3.5, 3.1.3.-). Catalysed by 5'-nucleotidase: BVU_0146; 5'/3'-nucleotidase: BVU_1916; pyrimidine 5'-nucleotidase: BVU_1839, BVU_2605.
Deoxyuridine => dUMP. ATP + Deoxyuridine <=> ADP + dUMP (R02099, EC 2.7.1.21). Catalysed by thymidine kinase: BVU_1836.
Deoxyuridine <=> Uracil. Deoxyuridine + Orthophosphate <=> Uracil + 2-Deoxy-D-ribose 1-phosphate (R02484, EC 2.4.2.3). Catalysed by uridine phosphorylase: BVU_3649.
dTMP => Thymidine. dTMP + H2O <=> Thymidine + Orthophosphate (R01569, EC 3.1.3.5, 3.1.3.-). Catalysed by 5'-nucleotidase: BVU_0146; 5'/3'-nucleotidase: BVU_1916; pyrimidine 5'-nucleotidase: BVU_1839, BVU_2605.
Thymidine => dTMP. ATP + Thymidine <=> ADP + dTMP (R01567, EC 2.7.1.21). Catalysed by thymidine kinase: BVU_1836.
dTTP => dTMP. dTTP + H2O <=> dTMP + Diphosphate (R11323, EC 3.6.1.-). Catalysed by nucleoside triphosphate pyrophosphatase: BVU_2498.
UTP => UMP. UTP + H2O <=> UMP + Diphosphate (R00662, EC 3.6.1.-). Catalysed by nucleoside triphosphate pyrophosphatase: BVU_2498.
UTP => dUTP. UTP + Formate <=> dUTP + CO2 + H2O (R11635, EC 1.1.98.6). Catalysed by ribonucleoside-triphosphate reductase (formate): BVU_1654, BVU_3105.
CTP => CMP. CTP + H2O <=> CMP + Diphosphate (R00515, EC 3.6.1.-). Catalysed by nucleoside triphosphate pyrophosphatase: BVU_2498.
Cytidine => CMP. ATP + Cytidine <=> ADP + CMP (R00513, EC 2.7.1.48). Catalysed by uridine kinase: BVU_1422, BVU_2358.
CMP => Cytidine. CMP + H2O <=> Cytidine + Orthophosphate (R00511, EC 3.1.3.5, 3.1.3.-). Catalysed by 5'-nucleotidase: BVU_0146; 5'/3'-nucleotidase: BVU_1916; pyrimidine 5'-nucleotidase: BVU_1839, BVU_2605.
Cytidine => CMP. UTP + Cytidine <=> UDP + CMP (R00516). Catalysed by uridine kinase: BVU_1422, BVU_2358.
CMP <=> CDP. ATP + CMP <=> ADP + CDP (R00512, EC 2.7.4.25). Catalysed by CMP/dCMP kinase: BVU_1937.
dCMP => dUMP. dCMP + H2O <=> dUMP + Ammonia (R01663, EC 3.5.4.12). Catalysed by dCMP deaminase: BVU_2625.
dCMP => Deoxycytidine. dCMP + H2O <=> Deoxycytidine + Orthophosphate (R01664, EC 3.1.3.5, 3.1.3.-). Catalysed by 5'-nucleotidase: BVU_0146; 5'/3'-nucleotidase: BVU_1916; pyrimidine 5'-nucleotidase: BVU_1839, BVU_2605.
dCMP <=> dCDP. ATP + dCMP <=> ADP + dCDP (R01665, EC 2.7.4.25). Catalysed by CMP/dCMP kinase: BVU_1937.
2'-Deoxy-5-hydroxymethylcytidine-5'-diphosphate => 2'-Deoxy-5-hydroxymethylcytidine-5'-triphosphate. 2'-Deoxy-5-hydroxymethylcytidine-5'-diphosphate + ATP <=> 2'-Deoxy-5-hydroxymethylcytidine-5'-triphosphate + ADP (R00139, EC 2.7.4.6). Catalysed by nucleoside-diphosphate kinase: BVU_0470.
Deoxycytidine => Deoxyuridine. Deoxycytidine + H2O <=> Deoxyuridine + Ammonia (R02485, EC 3.5.4.5). Catalysed by cytidine deaminase: BVU_2334.
Cytidine => CMP. GTP + Cytidine <=> GDP + CMP (R00517, EC 2.7.1.48). Catalysed by uridine kinase: BVU_1422, BVU_2358.
Cytidine => CMP. dATP + Cytidine <=> dADP + CMP (R01548). Catalysed by uridine kinase: BVU_1422, BVU_2358.
Cytidine => Uridine. Cytidine + H2O <=> Uridine + Ammonia (R01878, EC 3.5.4.5). Catalysed by cytidine deaminase: BVU_2334.
Cytidine => CMP. dGTP + Cytidine <=> dGDP + CMP (R02091). Catalysed by uridine kinase: BVU_1422, BVU_2358.
Cytidine => CMP. dCTP + Cytidine <=> dCDP + CMP (R02371). Catalysed by uridine kinase: BVU_1422, BVU_2358.
Cytidine => CMP. dUTP + Cytidine <=> dUDP + CMP (R02372). Catalysed by uridine kinase: BVU_1422, BVU_2358.
CTP => dCTP. CTP + Formate <=> dCTP + CO2 + H2O (R11636, EC 1.1.98.6). Catalysed by ribonucleoside-triphosphate reductase (formate): BVU_1654, BVU_3105.
2',3'-Cyclic UMP => 3'-UMP. 2',3'-Cyclic UMP + H2O <=> 3'-UMP (R03538, EC 3.1.4.16). Catalysed by 2',3'-cyclic-nucleotide 2'-phosphodiesterase / 3'-nucleotidase: BVU_2726.
3'-UMP => Uridine. 3'-UMP + H2O <=> Uridine + Orthophosphate (R01877, EC 3.1.3.6). Catalysed by 2',3'-cyclic-nucleotide 2'-phosphodiesterase / 3'-nucleotidase: BVU_2726; 5'/3'-nucleotidase: BVU_1916.
2',3'-Cyclic CMP => 3'-CMP. 2',3'-Cyclic CMP + H2O <=> 3'-CMP (R03929, EC 3.1.4.16). Catalysed by 2',3'-cyclic-nucleotide 2'-phosphodiesterase / 3'-nucleotidase: BVU_2726.
3'-CMP => Cytidine. 3'-CMP + H2O <=> Cytidine + Orthophosphate (R02370, EC 3.1.3.6). Catalysed by 2',3'-cyclic-nucleotide 2'-phosphodiesterase / 3'-nucleotidase: BVU_2726; 5'/3'-nucleotidase: BVU_1916.

Name of this pathway: Pyrimidine metabolism - Phocaeicola vulgatus
KEGG pathway bvu00240
Class: Metabolism > Nucleotide metabolism

Modules complete in this genome:
De novo pyrimidine biosynthesis, glutamine (+ PRPP) => UMP (M00051)
Pyrimidine ribonucleotide biosynthesis, UMP => UDP/UTP,CDP/CTP (M00052)
Deoxyribonucleotide biosynthesis, ADP/GDP/CDP/UDP => dATP/dGTP/dCTP/dUTP (M00053)
